Cytokine-cytokine receptor interaction - Peromyscus leucopus (white-footed mouse)
KEGG pathway pleu04060
Organism: Peromyscus leucopus (white-footed mouse) (Eukaryotes > Animals > Mammals > Rodents)
Derived from the reference map by orthology, which does not show that the pathway is active here.
Class: Environmental Information Processing > Signaling molecules and interaction

Cytokines are soluble extracellular proteins or glycoproteins that are crucial intercellular regulators and mobilizers of cells engaged in innate as well as adaptive inflammatory host defenses, cell growth, differentiation, cell death, angiogenesis, and development and repair processes aimed at the restoration of homeostasis. Cytokines are released by various cells in the body, usually in response to an activating stimulus, and they induce responses through binding to specific receptors on the cell surface of target cells. Cytokines can be grouped by structure into different families and their receptors can likewise be grouped.

Interactions and regulation (reference wiring, genes placed by orthology):
Il6 activates the complex of Il6st + Il6r.
114685140 [IFNA] group (114685140 [IFNA], 114685141 [IFNA], 114685144 [IFNA], 114685147 [IFNA], 114685149 [IFNA], 114685150 [IFNA], 114685151 [IFNA], 114685152 [IFNA], 114685154 [IFNA], 114685155 [IFNA], 114688453 [IFNA], 114688454 [IFNA], 114688456 [IFNA], 114688459 [IFNA], 114688460 [IFNA], 114688461 [IFNA], 114688462 [IFNA], 114688463 [IFNA], 114689321 [IFNA], 114689322 [IFNA]) activates the complex of Ifnar2 + Ifnar1.
Tnf activates Tnfrsf1a and Tnfrsf1b.
Ccl1 activates Ccr8 and Ackr4.
Ccl25 activates Ccr9 and Ackr4.
Ccl19 activates Ackr4 and Ccr7.
Ccl21 activates Ackr4 and Ccr7.
114701719 [CXCL1_2_3]/114701735 [CXCL1_2_3]/114701736 [CXCL1_2_3] activates 114709325 [CXCR1] and 114709324 [CXCR2].
114701716 [CXCL5_6] activates 114709325 [CXCR1] and 114709324 [CXCR2].
Il2 activates the complex of Il2rg + Il2rb + Il2ra and the complex of Il2rg + Il2rb.
Il4 activates the complex of Il4r + Il2rg.
Il7 activates the complex of Il7r + Il2rg.
Il11 activates the complex of Il11ra + Il6st.
Il12a/Il12b activates Il12rb2.
Il23a activates Il23r.
Ifnb1 activates the complex of Ifnar2 + Ifnar1.
Ifnk activates the complex of Ifnar2 + Ifnar1.
Ifne activates the complex of Ifnar2 + Ifnar1.
Ifng activates the complex of Ifngr2 + 114686090 [IFNGR1].
Lta activates Tnfrsf1a, Tnfrsf1b, Ltbr and Tnfrsf14.
Ltb activates Ltbr.
Tnfsf14 activates Ltbr and Tnfrsf14.
Tgfb1 is linked to the complex of Tgfbr1/114690920 [TGFBR1]/114691745 [TGFBR1] + Tgfbr2 (relation type not given).
Tgfb2 is linked to the complex of Tgfbr1/114690920 [TGFBR1]/114691745 [TGFBR1] + Tgfbr2 (relation type not given).
Tgfb3 is linked to the complex of Tgfbr1/114690920 [TGFBR1]/114691745 [TGFBR1] + Tgfbr2 and the complex of Acvrl1 + Tgfbr2 (relation type not given).
Bmp2 activates the complex of Bmpr1a + Acvr2a, the complex of Bmpr1a + Acvr2b, the complex of Bmpr1a + Bmpr2, the complex of Acvr2a + Bmpr1b, the complex of Bmpr1b + Acvr2b and the complex of Bmpr2 + Bmpr1b.
Bmp4 activates the complex of Bmpr1a + Acvr2a, the complex of Bmpr1a + Acvr2b, the complex of Bmpr1a + Bmpr2, the complex of Acvr2a + Bmpr1b, the complex of Bmpr1b + Acvr2b and the complex of Bmpr2 + Bmpr1b.
Gdf5 activates the complex of Bmpr1a + Acvr2a, the complex of Bmpr1a + Acvr2b, the complex of Bmpr1a + Bmpr2, the complex of Acvr2a + Bmpr1b, the complex of Bmpr1b + Acvr2b and the complex of Bmpr2 + Bmpr1b.
114699428 [GDF6]/114707598 [GDF6] activates the complex of Bmpr1a + Acvr2a, the complex of Bmpr1a + Acvr2b, the complex of Bmpr1a + Bmpr2, the complex of Acvr2a + Bmpr1b, the complex of Bmpr1b + Acvr2b and the complex of Bmpr2 + Bmpr1b.
Ccl17 activates Ccr4.
Ccl22 activates Ccr4.
Ccl5 activates Ccr4, Ccr3 and Ccr1/114685948 [CCR1].
114701717 [PPBP] activates 114709324 [CXCR2].
114701718 [PF4] activates Cxcr3.
Cxcl9 activates Cxcr3.
Cxcl10 activates Cxcr3.
Cxcl11 activates Cxcr3.
Il9 activates the complex of 114709504 [IL9R] + Il2rg.
Il15 activates the complex of Il15ra + Il2rg + Il2rb.
Il21 activates the complex of Il21r + Il2rg.
Il27 group (Il27, Ebi3, 114688001 [EBI3], 114689395 [EBI3]) activates the complex of Il27ra + Il6st.
Il31 activates the complex of Il31ra + Osmr.
Il1a activates the complex of Il1rap + Il1r1 and Il1r2.
Il1b activates the complex of Il1rap + Il1r1 and Il1r2.
Il1rn activates Il1r2.
Il1rn inhibits the complex of Il1rap + Il1r1.
Il36rn activates the complex of Il1rap + Il36r.
Tnfsf15 activates Tnfrsf25.
Tnfsf10 activates 114702690 [TNFRSF10A_B].
Gdf2 is linked to the complex of Acvrl1 + Acvr2a and the complex of Acvrl1 + Bmpr2 (relation type not given).
Bmp10 is linked to the complex of Acvrl1 + Acvr2a and the complex of Acvrl1 + Bmpr2 (relation type not given).
Inha is linked to Acvr2a and Acvr2b (relation type not given).
Bmp3 is linked to Acvr2b (relation type not given).
114692035 [GDF7] activates the complex of Bmpr1a + Acvr2a, the complex of Bmpr1a + Acvr2b, the complex of Bmpr1a + Bmpr2, the complex of Acvr2a + Bmpr1b, the complex of Bmpr1b + Acvr2b and the complex of Bmpr2 + Bmpr1b.
Bmp15 activates the complex of Bmpr2 + Bmpr1b.
114707732 [CCL3] activates Ccr1/114685948 [CCR1].
114691606 [CCL8] activates Ackr4, 114685946 [CCR2] and Ccr1/114685948 [CCR1].
Cxcl13 activates Cxcr3 and Cxcr5.
Cxcl12 activates Cxcr4 and Ackr3.
Cxcl16 activates Cxcr6.
Tslp activates the complex of 114682479 [TSLPR] + Il7r.
114700430 [IL3] activates Csf2rb/114694224 [CSF2RB].
Clcf1 activates the complex of Cntfr + Lifr + Il6st.
Cntf activates the complex of Cntfr + Lifr + Il6st.
114704383 [CTF1]/114704385 [CTF2] activates the complex of Lifr + Il6st.
Lif activates the complex of Lifr + Il6st.
Il36a activates the complex of Il1rap + Il36r.
Il36b activates the complex of Il1rap + Il36r.
114692730 [IL36G] activates the complex of Il1rap + Il36r.
Il38 activates the complex of Il1rap + Il36r.
114692729 [IL37] activates the complex of Il18rap + Il18r1.
Il18 activates the complex of Il18rap + Il18r1.
Eda activates Edar.
Eda activates Eda2r.
Ngf activates Ngfr.
Gdf10 is linked to the complex of Acvr1b + Acvr2a (relation type not given).
Gdf11 is linked to the complex of Tgfbr1/114690920 [TGFBR1]/114691745 [TGFBR1] + Acvr2a, the complex of Tgfbr1/114690920 [TGFBR1]/114691745 [TGFBR1] + Acvr2b, the complex of Acvr1b + Acvr2a and the complex of Acvr1b + Acvr2b (relation type not given).
Ccl16 activates Ccr1/114685948 [CCR1].
Ccl15 activates Ccr1/114685948 [CCR1].
Ccl15 activates Ccr3.
Csf2 activates the complex of Csf2rb/114694224 [CSF2RB] + 114682475 [CSF2RA].
Il4 activates Il4r, the complex of Il13ra1 + Il4r and the complex of Il4r + Il13ra2.
Osm activates the complex of Lifr + Il6st.
Osm activates the complex of Osmr + Il6st.
Il17a activates the complex of Il17ra + Il17rc.
Il33 activates the complex of Il33r + Il1rap.
Tnfsf11 activates Tnfrsf11b and Tnfrsf11a.
114693180 [TNFSF12] activates Tnfrsf12a.
Cd70 activates Cd27.
Tnfsf8 activates Tnfrsf8.
Inhba is linked to the complex of Acvr1b + Acvr2a and the complex of Acvr1b + Acvr2b (relation type not given).
Inhbb is linked to the complex of Acvr1b + Acvr2a, the complex of Acvr1b + Acvr2b, the complex of Acvr1c + Acvr2a and the complex of Acvr1c + Acvr2b (relation type not given).
Gdf1 is linked to the complex of Acvr1b + Acvr2a, the complex of Acvr1b + Acvr2b, the complex of Acvr1c + Acvr2a and the complex of Acvr1c + Acvr2b (relation type not given).
Gdf3/119088756 [GDF3] is linked to the complex of Acvr1b + Acvr2a, the complex of Acvr1b + Acvr2b, the complex of Acvr1c + Acvr2a and the complex of Acvr1c + Acvr2b (relation type not given).
Nodal is linked to the complex of Acvr1b + Acvr2a, the complex of Acvr1b + Acvr2b, the complex of Acvr1c + Acvr2a and the complex of Acvr1c + Acvr2b (relation type not given).
Mstn activates the complex of Tgfbr1/114690920 [TGFBR1]/114691745 [TGFBR1] + Acvr2b and the complex of Acvr1b + Acvr2b.
Bmp5 activates the complex of Acvr2a + Acvr1, the complex of Acvr1 + Acvr2b, the complex of Bmpr2 + Acvr1, the complex of Bmpr1a + Acvr2a, the complex of Bmpr1a + Acvr2b, the complex of Bmpr1a + Bmpr2, the complex of Bmpr1b + Acvr2a, the complex of Bmpr1b + Acvr2b and the complex of Bmpr2 + Bmpr1b.
Bmp6 activates the complex of Acvr2a + Acvr1, the complex of Acvr1 + Acvr2b, the complex of Bmpr2 + Acvr1, the complex of Bmpr1a + Acvr2a, the complex of Bmpr1a + Acvr2b, the complex of Bmpr1a + Bmpr2, the complex of Bmpr1b + Acvr2a, the complex of Bmpr1b + Acvr2b and the complex of Bmpr2 + Bmpr1b.
Bmp7 activates the complex of Acvr2a + Acvr1, the complex of Acvr1 + Acvr2b, the complex of Bmpr2 + Acvr1, the complex of Bmpr1a + Acvr2a, the complex of Bmpr1a + Acvr2b, the complex of Bmpr1a + Bmpr2, the complex of Bmpr1b + Acvr2a, the complex of Bmpr1b + Acvr2b and the complex of Bmpr2 + Bmpr1b.
114681161 [BMP8]/114681165 [BMP8] activates the complex of Acvr2a + Acvr1, the complex of Acvr1 + Acvr2b, the complex of Bmpr2 + Acvr1, the complex of Bmpr1a + Acvr2a, the complex of Bmpr1a + Acvr2b, the complex of Bmpr1a + Bmpr2, the complex of Bmpr1b + Acvr2a, the complex of Bmpr1b + Acvr2b and the complex of Bmpr2 + Bmpr1b.
114691549 [CCL7] activates Ccr1/114685948 [CCR1], Ccr3 and 114685946 [CCR2].
114691550 [CCL2]/114691605 [CCL2] activates 114685946 [CCR2].
114691551 [CCL11] activates Ccr3.
Ccl24 activates Ccr3.
Ccl26 activates Ccr3.
114690020 [XCL] activates Xcr1.
Il10 activates the complex of Il10rb + Il10ra.
Il19 activates the complex of Il20ra + Il20rb.
Il17f activates the complex of Il17ra + Il17rc.
Il17b activates Il17rb.
Il17c activates Il17re.
Cd40lg activates Cd40.
Tnfsf9 activates Tnfrsf9.
Tnfsf4 activates Tnfrsf4.
Tnfsf18 activates Tnfrsf18.
Gdf9 is linked to the complex of Acvr1b + Bmpr2 (relation type not given).
114703230 [CCL27] activates 114685946 [CCR2], Ccr3 and Ccr10.
Ccl28 activates Ccr3 and Ccr10.
Ccl20 activates Ccr6.
Cx3cl1 activates Cx3cr1.
Epo activates Epor.
114690474 [GH] activates Ghr.
Prl group (Prl, 114701738 [PRL], 114701749 [PRL], 114701759 [PRL], 114701771 [PRL], 114701802 [PRL], 114701853 [PRL], 114701863 [PRL], 114701884 [PRL], 114702114 [PRL], 114702123 [PRL], 114702144 [PRL], 114702170 [PRL], 114702177 [PRL]) activates Prlr.
Thpo activates Mpl.
Il20 activates the complex of Il20ra + Il20rb and the complex of Il22ra1 + Il20rb.
Il24 activates the complex of Il20ra + Il20rb and the complex of Il22ra1 + Il20rb.
Il22 activates the complex of Il10rb + Il22ra1.
Il25 activates the complex of Il17rb + Il17ra.
Il16 activates Cd4.
Tnfsf13 activates Tnfrsf17 and Tnfrsf13b.
Tnfsf13b activates Tnfrsf17, Tnfrsf13b and Tnfrsf13c.
Amh is linked to the complex of Acvr1 + Amhr2 and the complex of Bmpr1a + Amhr2 (relation type not given).
Csf3 activates Csf3r.
Lep activates Lepr.
114684616 [IFNL2_3] activates the complex of Il10rb + Ifnlr1.
114684655 [IFNL1] activates the complex of Il10rb + Ifnlr1.
Il34 activates Csf1r.
Csf1 activates Csf1r.

Genes:
Bmp10 (114680656): bone morphogenetic protein 10 [K22670]
Tnfrsf12a (114680779): tumor necrosis factor receptor superfamily member 12A [K05149]
114681161: bone morphogenetic protein 8A-like [K16622]
114681165: bone morphogenetic protein 8A [K16622]
Cx3cr1 (114681278): CX3C chemokine receptor 1 [K04192]
Ccr8 (114681285): C-C chemokine receptor type 8 isoform X1 [K04183]
Bmpr1b (114681722): bone morphogenetic protein receptor type-1B isoform X1 [K13578; EC 2.7.11.30]
Il23a (114681748): interleukin-23 subunit alpha [K05426]
Gdf11 (114681753): LOW QUALITY PROTEIN: growth/differentiation factor 11 [K22679]
Il4 (114681924): interleukin-4 [K05430]
Gdf9 (114681931): growth/differentiation factor 9 [K22673]
114682475: granulocyte-macrophage colony-stimulating factor receptor alpha [K05066]
114682479: thymic stromal-derived lymphopoietin receptor [K05078]
Acvr2b (114682495): activin receptor type-2B isoform X1 [K13596; EC 2.7.11.30]
Ccr10 (114682833): C-C chemokine receptor type 10 isoform X1 [K04185]
Gdf1 (114682853): embryonic growth/differentiation factor 1 [K05495]
Tnfrsf13b (114683286): tumor necrosis factor receptor superfamily member 13B [K05150]
Thpo (114683319): thrombopoietin isoform X1 [K06854]
Gdf3 (114683498): growth/differentiation factor 3 [K22672]
Il13ra2 (114684059): LOW QUALITY PROTEIN: interleukin-13 receptor subunit alpha-2 [K05077]
Il27ra (114684168): LOW QUALITY PROTEIN: interleukin-27 receptor subunit alpha [K19598]
114684616: interferon lambda-2-like [K22669]
114684655: interferon lambda-2 [K05447]
Ebi3 (114685094): interleukin-27 subunit beta [K24476]
Ifnb1 (114685139): interferon beta [K05415]
114685140: interferon alpha-12-like [K05414]
114685141: interferon alpha-12-like [K05414]
114685144: interferon alpha-12-like [K05414]
114685147: interferon alpha-12-like [K05414]
114685149: interferon alpha-12-like [K05414]
114685150: interferon alpha-12-like [K05414]
114685151: interferon alpha-12-like [K05414]
114685152: interferon alpha-12-like [K05414]
114685154: interferon alpha-12-like [K05414]
114685155: interferon alpha-12-like [K05414]
Tgfb1 (114685302): transforming growth factor beta-1 proprotein [K13375]
Cxcl17 (114685351): C-X-C motif chemokine 17 [K22627]
Inhba (114685392): inhibin beta A chain [K04667]
Tnfrsf1b (114685523): tumor necrosis factor receptor superfamily member 1B [K05141]
Tnfrsf8 (114685526): tumor necrosis factor receptor superfamily member 8 [K05145]
Bmpr2 (114685750): bone morphogenetic protein receptor type-2 [K04671; EC 2.7.11.30]
114685946: C-C chemokine receptor type 2 [K04177]
Ccr3 (114685947): C-C chemokine receptor type 3 [K04178]
114685948: C-C chemokine receptor type 1 [K04176]
Ccr1 (114685951): C-C chemokine receptor type 1 [K04176]
Xcr1 (114685952): chemokine XC receptor 1 isoform X1 [K04193]
Ccr9 (114685954): C-C chemokine receptor type 9 [K04184]
Cxcr6 (114685955): C-X-C chemokine receptor type 6 [K04191]
Clcf1 (114685985): cardiotrophin-like cytokine factor 1 isoform X3 [K05421]
Ccl26 (114686020): C-C motif chemokine 26 [K21096]
Ccl25 (114686062): C-C motif chemokine 25 [K13072]
114686090: interferon gamma receptor 1 [K05132]
Il17rb (114686208): interleukin-17 receptor B [K05165]
Amh (114686522): muellerian-inhibiting factor [K04665]
Tnfsf14 (114686544): tumor necrosis factor ligand superfamily member 14 [K05477]
Il27 (114686671): interleukin-27 subunit alpha [K22629]
Epo (114686767): erythropoietin [K05437]
Il20ra (114686994): interleukin-20 receptor subunit alpha isoform X2 [K05136]
Cxcl16 (114687554): C-X-C motif chemokine 16 [K10035]
Il11 (114687706): interleukin-11 [K05417]
Cd70 (114687905): CD70 antigen [K05470]
Tnfsf9 (114687914): tumor necrosis factor ligand superfamily member 9 [K05472]
114688001: interleukin-27 subunit beta-like [K24476]
114688453: interferon alpha-12-like [K05414]
114688454: interferon alpha-12-like [K05414]
114688456: interferon alpha-12-like [K05414]
114688459: interferon alpha-13-like [K05414]
114688460: interferon alpha-12-like [K05414]
114688461: interferon alpha-12-like [K05414]
114688462: interferon alpha-12-like [K05414]
114688463: interferon alpha-12-like [K05414]
Il9 (114688884): interleukin-9 [K05432]
Cxcl14 (114688894): C-X-C motif chemokine 14 [K10033]
114689321: interferon alpha-13-like [K05414]
114689322: interferon alpha-12-like [K05414]
114689395: interleukin-27 subunit beta-like [K24476]
Il17re (114689608): interleukin-17 receptor E [K05168]
Il17rc (114689609): interleukin-17 receptor C isoform X1 [K05166]
Cxcl12 (114689656): stromal cell-derived factor 1 isoform X1 [K10031]
Il6 (114689756): interleukin-6 [K05405]
Il12b (114689882): interleukin-12 subunit beta [K05425]
Faslg (114689971): tumor necrosis factor ligand superfamily member 6 isoform X1 [K04389]
114690020: lymphotactin-like [K05507]
Tnfsf18 (114690027): tumor necrosis factor ligand superfamily member 18 [K05479]
Tnfsf4 (114690028): tumor necrosis factor ligand superfamily member 4 [K05469]
Il18 (114690242): interleukin-18 [K05482]
Bmp5 (114690275): bone morphogenetic protein 5 [K04663]
114690474: somatotropin [K05438]
Il1r1 (114690812): interleukin-1 receptor type 1 [K04386]
Il36r (114690813): interleukin-1 receptor-like 2 [K05172]
Il33r (114690845): interleukin-1 receptor-like 1 isoform X1 [K05171]
Il1r2 (114690861): interleukin-1 receptor type 2 isoform X2 [K04387]
Il18r1 (114690862): interleukin-18 receptor 1 [K05173]
Il18rap (114690863): interleukin 18 receptor accessory protein [K05174]
114690920: TGF-beta receptor type-1 [K04674; EC 2.7.11.30]
Lep (114691117): leptin [K05424]
Il10ra (114691198): interleukin-10 receptor subunit alpha isoform X1 [K05134]
Cxcr5 (114691292): C-X-C chemokine receptor type 5 [K04190]
Ccr6 (114691397): C-C chemokine receptor type 6 [K04181]
114691549: C-C motif chemokine 7-like [K05509]
114691550: C-C motif chemokine 2-like [K14624]
114691551: eotaxin-like [K16597]
114691605: C-C motif chemokine 12-like [K14624]
114691606: C-C motif chemokine 8-like [K16596]
Ccl1 (114691607): C-C motif chemokine 1 [K05514]
Tslp (114691681): thymic stromal lymphopoietin [K05436]
Il12a (114691738): interleukin-12 subunit alpha [K05406]
114691745: TGF-beta receptor type-1 [K04674; EC 2.7.11.30]
114692035: growth/differentiation factor 7 [K20013]
Il4r (114692223): interleukin-4 receptor subunit alpha isoform X1 [K05071]
Il21r (114692225): interleukin-21 receptor isoform X2 [K05075]
Il17f (114692387): interleukin-17F [K05494]
Il17a (114692388): interleukin-17A [K05489]
Rell1 (114692413): RELT-like protein 1 [K26541]
Cd40 (114692638): tumor necrosis factor receptor superfamily member 5 isoform X1 [K03160]
114692729: interleukin-37-like isoform X1 [K05485]
114692730: interleukin-36 gamma-like [K05487]
Il36a (114692731): interleukin-36 alpha [K05484]
Il1rn (114692751): interleukin-1 receptor antagonist protein isoform X1 [K05481]
Il36b (114692837): interleukin-36 beta isoform X3 [K05486]
Il36rn (114692838): interleukin-36 receptor antagonist protein isoform X2 [K05483]
Il38 (114692839): interleukin-1 family member 10 [K05488]
Ngfr (114692912): tumor necrosis factor receptor superfamily member 16 [K02583]
114693180: tumor necrosis factor ligand superfamily member 12 isoform X1 [K05474]
Tnfsf13 (114693181): tumor necrosis factor ligand superfamily member 13 [K05475]
Ifng (114693330): interferon gamma [K04687]
Il22 (114693331): interleukin-22 [K05445]
Ackr4 (114693519): atypical chemokine receptor 4 [K04186]
Il20rb (114693550): interleukin-20 receptor subunit beta [K05137]
Lepr (114693727): leptin receptor isoform X1 [K05062]
Tnfrsf19 (114693825): tumor necrosis factor receptor superfamily member 19 [K05155]
Il17d (114693855): interleukin-17D [K05492]
Osm (114694090): oncostatin-M [K05418]
Lif (114694102): leukemia inhibitory factor isoform X1 [K05419]
Csf2rb (114694223): cytokine receptor common subunit beta isoform X3 [K04738]
114694224: cytokine receptor common subunit beta [K04738]
Il2rb (114694353): interleukin-2 receptor subunit beta isoform X2 [K05069]
Tnfrsf13c (114694367): tumor necrosis factor receptor superfamily member 13C isoform X1 [K05151]
Cx3cl1 (114694497): fractalkine [K05508]
Ccl17 (114694559): C-C motif chemokine 17 [K21083]
Ccl22 (114694560): C-C motif chemokine 22 [K21095]
Tnfrsf11b (114694843): tumor necrosis factor receptor superfamily member 11B [K05148]
Tnfsf13b (114695124): tumor necrosis factor ligand superfamily member 13B [K05476]
Epor (114695247): LOW QUALITY PROTEIN: erythropoietin receptor [K05079]
Tnfrsf17 (114695551): tumor necrosis factor receptor superfamily member 17 [K05153]
Acvr1 (114695638): activin receptor type-1 [K04675; EC 2.7.11.30]
Bmp3 (114695722): bone morphogenetic protein 3 isoform X1 [K05496]
Cxcl13 (114695739): C-X-C motif chemokine 13 [K10032]
Acvr1c (114695884): activin receptor type-1C [K13568; EC 2.7.11.30]
Bmp4 (114696047): bone morphogenetic protein 4 [K04662]
Il16 (114696228): pro-interleukin-16 isoform X2 [K22628]
Ccl20 (114696396): C-C motif chemokine 20 isoform X3 [K14625]
Amhr2 (114696624): anti-Muellerian hormone type-2 receptor [K04672; EC 2.7.11.30]
Acvr1b (114696657): activin receptor type-1B isoform X1 [K13567; EC 2.7.11.30]
Acvrl1 (114696658): serine/threonine-protein kinase receptor R3 [K13594; EC 2.7.11.30]
Il24 (114696942): interleukin-24 [K22668]
Cxcr4 (114696964): C-X-C chemokine receptor type 4 isoform X1 [K04189]
Il1rap (114697095): interleukin 1 receptor accessory protein [K04723]
Il22ra1 (114697151): interleukin-22 receptor subunit alpha-1 isoform X1 [K05138]
Ifnlr1 (114697237): interferon lambda receptor 1 [K05140]
Lifr (114697322): leukemia inhibitory factor receptor [K05058]
Ghr (114697329): growth hormone receptor isoform X2 [K05080]
Osmr (114697347): oncostatin-M-specific receptor subunit beta isoform X1 [K05057]
Tnfsf10 (114697551): tumor necrosis factor ligand superfamily member 10 [K04721]
Tgfb3 (114697904): transforming growth factor beta-3 proprotein [K13377]
Il20 (114698036): LOW QUALITY PROTEIN: interleukin-20 [K22667]
Il19 (114698037): interleukin-19 isoform X1 [K05444]
Il10 (114698039): interleukin-10 [K05443]
Tgfb2 (114698210): transforming growth factor beta-2 proprotein isoform X1 [K13376]
Ifne (114698356): interferon epsilon [K05442]
Ifngr2 (114698434): interferon gamma receptor 2 isoform X1 [K05133]
Ifnar1 (114698435): interferon alpha/beta receptor 1 isoform X1 [K05130]
Il10rb (114698436): interleukin-10 receptor subunit beta [K05135]
Ifnar2 (114698437): LOW QUALITY PROTEIN: interferon alpha/beta receptor 2 [K05131]
Ngf (114698577): beta-nerve growth factor [K02582]
Relt (114698730): tumor necrosis factor receptor superfamily member 19L isoform X1 [K05156]
Gdf2 (114699318): growth/differentiation factor 2 [K05503]
Bmpr1a (114699332): bone morphogenetic protein receptor type-1A isoform X1 [K04673; EC 2.7.11.30]
Gdf10 (114699344): growth/differentiation factor 10 [K22674]
Ifnk (114699420): interferon kappa [K05441]
114699428: growth/differentiation factor 6-like [K20012]
Bmp2 (114699539): bone morphogenetic protein 2 isoform X1 [K21283]
Tnfsf11 (114699851): tumor necrosis factor ligand superfamily member 11 [K05473]
Csf1 (114700000): macrophage colony-stimulating factor 1 isoform X1 [K05453]
Inhbb (114700235): LOW QUALITY PROTEIN: inhibin beta B chain [K22687]
Csf2 (114700391): granulocyte-macrophage colony-stimulating factor [K05427]
114700430: interleukin-3-like [K04736]
Acvr2a (114700439): activin receptor type-2A isoform X1 [K04670; EC 2.7.11.30]
Ackr3 (114700693): atypical chemokine receptor 3 [K04304]
Il17ra (114700744): interleukin-17 receptor A isoform X1 [K05164]
Il23r (114700907): interleukin-23 receptor [K05065]
Il12rb2 (114700924): LOW QUALITY PROTEIN: interleukin-12 receptor subunit beta-2 [K05064]
Il17c (114700933): interleukin-17C [K05491]
Il15 (114701659): interleukin-15 isoform X1 [K05433]
114701716: C-X-C motif chemokine 5 [K05506]
114701717: platelet basic protein-like [K10029]
114701718: platelet factor 4-like [K05407]
114701719: C-X-C motif chemokine 3-like [K05505]
Prl (114701721): prolactin [K05439]
114701735: C-X-C motif chemokine 2-like [K05505]
114701736: growth-regulated alpha protein [K05505]
114701738: prolactin-3D4-like isoform X1 [K05439]
114701749: prolactin-3D1-like [K05439]
Cxcl9 (114701751): C-X-C motif chemokine 9 [K05416]
Cxcl11 (114701753): C-X-C motif chemokine 11 [K12672]
Cxcl10 (114701754): C-X-C motif chemokine 10 [K12671]
114701759: prolactin-3D4-like isoform X1 [K05439]
114701771: prolactin-3D1-like isoform X1 [K05439]
114701802: LOW QUALITY PROTEIN: prolactin-like [K05439]
114701853: prolactin-2A1-like [K05439]
114701863: prolactin-2C5-like [K05439]
114701884: prolactin-5A1-like [K05439]
114702114: prolactin-6A1-like isoform X1 [K05439]
114702123: LOW QUALITY PROTEIN: prolactin-6A1-like [K05439]
114702144: prolactin-7D1-like [K05439]
114702170: prolactin-7C1-like isoform X1 [K05439]
114702177: LOW QUALITY PROTEIN: prolactin-5A1-like [K05439]
Tgfbr1 (114702344): TGF-beta receptor type-1 isoform X1 [K04674; EC 2.7.11.30]
Tnfrsf9 (114702599): tumor necrosis factor receptor superfamily member 9 [K05146]
Tnfrsf25 (114702618): tumor necrosis factor receptor superfamily member 25 isoform X1 [K05160]
114702690: tumor necrosis factor receptor superfamily member 10A/B [K04722]
Tnfrsf11a (114702813): tumor necrosis factor receptor superfamily member 11A isoform X1 [K05147]
Eda (114703172): ectodysplasin-A isoform X1 [K05480]
Il11ra (114703228): interleukin-11 receptor subunit alpha [K05056]
114703230: LOW QUALITY PROTEIN: C-C motif chemokine 27 [K16598]
Cntfr (114703234): LOW QUALITY PROTEIN: ciliary neurotrophic factor receptor subunit alpha [K05059]
Ccl21 (114703284): C-C motif chemokine 21 [K16062]
Ccl19 (114703285): C-C motif chemokine 19 isoform X2 [K05512]
Cntf (114703385): ciliary neurotrophic factor [K05420]
Il6st (114703579): LOW QUALITY PROTEIN: interleukin-6 receptor subunit beta [K05060]
Il31ra (114704150): interleukin-31 receptor subunit alpha [K22630]
Ccl28 (114704246): C-C motif chemokine 28 [K05513]
Csf3r (114704288): granulocyte colony-stimulating factor receptor isoform X2 [K05061]
114704383: cardiotrophin-1 isoform X1 [K05422]
114704385: cardiotrophin-2 [K24382]
Il31 (114704496): interleukin-31 [K22631]
Nodal (114704728): nodal homolog [K04666]
Inhbc (114704780): inhibin beta C chain [K22688]
Inhbe (114704830): inhibin beta E chain [K22689]
Tgfbr2 (114704977): TGF-beta receptor type-2 isoform X1 [K04388; EC 2.7.11.30]
Il5ra (114705041): interleukin-5 receptor subunit alpha [K05067]
Mstn (114705150): growth/differentiation factor 8 [K05497]
Tnfrsf21 (114705388): tumor necrosis factor receptor superfamily member 21 [K05157]
Il13ra1 (114705427): interleukin-13 receptor subunit alpha-1 [K05076]
Lta (114705803): lymphotoxin-alpha [K05468]
Tnf (114705817): tumor necrosis factor [K03156]
Ltb (114705820): lymphotoxin-beta isoform X2 [K03157]
Eda2r (114706502): tumor necrosis factor receptor superfamily member 27 isoform X2 [K05163]
Gdf5 (114706531): growth/differentiation factor 5 [K04664]
Csf3 (114706899): granulocyte colony-stimulating factor [K05423]
Ccr7 (114706957): C-C chemokine receptor type 7 [K04182]
Il21 (114707173): interleukin-21 [K05434]
Il2 (114707177): interleukin-2 [K05429]
Cd40lg (114707230): CD40 ligand [K03161]
Csf1r (114707382): macrophage colony-stimulating factor 1 receptor [K05090; EC 2.7.10.1]
Il17b (114707404): interleukin-17B [K05490]
114707598: LOW QUALITY PROTEIN: growth/differentiation factor 6-like [K20012]
Il7 (114707629): interleukin-7 isoform X1 [K05431]
Ccl16 (114707716): C-C motif chemokine 16 [K21093]
114707719: C-C motif chemokine 4-like [K12964]
114707726: C-C motif chemokine 4-like isoform X1 [K12964]
114707727: C-C motif chemokine 4-like [K12964]
114707728: C-C motif chemokine 4-like [K12964]
114707732: C-C motif chemokine 3 [K05408]
Ccl5 (114707747): C-C motif chemokine 5 [K12499]
Ccl15 (114707748): C-C motif chemokine 15 [K05511]
Il6r (114707920): LOW QUALITY PROTEIN: interleukin-6 receptor subunit alpha [K05055]
Il34 (114708081): interleukin-34 isoform X3 [K22633]
Il15ra (114708198): interleukin-15 receptor subunit alpha isoform X1 [K05074]
Tnfrsf4 (114708274): tumor necrosis factor receptor superfamily member 4 isoform X1 [K05142]
Tnfrsf18 (114708275): tumor necrosis factor receptor superfamily member 18 isoform X1 [K05154]
Tnfrsf14 (114708279): tumor necrosis factor receptor superfamily member 14 isoform X1 [K05152]
Cxcr3 (114708644): C-X-C chemokine receptor type 3 [K04188]
Il2rg (114708654): cytokine receptor common subunit gamma [K05070]
Il25 (114708732): interleukin-25 [K05493]
Il2ra (114708790): interleukin-2 receptor subunit alpha [K05068]
Tnfrsf1a (114708799): LOW QUALITY PROTEIN: tumor necrosis factor receptor superfamily member 1A [K03158]
Cd27 (114708805): CD27 antigen isoform X2 [K05144]
Ltbr (114708810): LOW QUALITY PROTEIN: tumor necrosis factor receptor superfamily member 3 [K03159]
Cd4 (114708820): T-cell surface glycoprotein CD4 isoform X2 [K06454]
Edar (114708888): tumor necrosis factor receptor superfamily member EDAR [K05162]
Tnfsf8 (114709026): tumor necrosis factor ligand superfamily member 8 [K05471]
Tnfsf15 (114709036): tumor necrosis factor ligand superfamily member 15 [K05478]
Ccr4 (114709238): LOW QUALITY PROTEIN: C-C chemokine receptor type 4 [K04179]
Inha (114709293): inhibin alpha chain [K05500]
114709324: C-X-C chemokine receptor type 2 [K05050]
114709325: C-X-C chemokine receptor type 1 [K04175]
Mpl (114709393): thrombopoietin receptor isoform X1 [K05082]
114709504: interleukin 9 receptor [K05073]
Il1b (114709520): interleukin-1 beta [K04519]
Il1a (114709525): interleukin-1 alpha [K04383]
Bmp7 (114709820): bone morphogenetic protein 7 [K16621]
Bmp15 (114710001): bone morphogenetic protein 15 [K05498]
Ccl24 (114710332): LOW QUALITY PROTEIN: C-C motif chemokine 24 [K21097]
Il33 (114710493): LOW QUALITY PROTEIN: interleukin-33 [K12967]
Bmp6 (114710567): bone morphogenetic protein 6 [K16620]
Prlr (114710798): prolactin receptor isoform X1 [K05081]
Il7r (114710803): interleukin-7 receptor subunit alpha [K05072]
119088756: growth/differentiation factor 3 [K22672]
